Organism: Streptomyces inhibens. Proteins placed by automatic annotation (unreviewed entries).

Member: purine-nucleoside phosphorylase (EC 2.4.2.1). Genes: DY245_13640 (A0A371Q545), DY245_00085 (A0A371QBY1)
  a purine D-ribonucleoside + phosphate = a purine nucleobase + alpha-D-ribose 1-phosphate [RHEA:19805]
Member: purine-nucleoside phosphorylase (EC 2.4.2.1). Genes: DY245_39015 (A0A371PRV5)
  a purine 2'-deoxy-D-ribonucleoside + phosphate = a purine nucleobase + 2-deoxy-alpha-D-ribose 1-phosphate [RHEA:36431]

Pathway: purine nucleoside salvage (purine metabolism) in Streptomyces inhibens.
